Organism: Oryza sativa Kitaake
Source: MapMan bin assignment (PLAZA 5.0)

Genes assigned to this bin (1):
- OsKitaake02g048900

MapMan bin: RNA biosynthesis > RNA polymerase II-dependent transcription > transcription initiation > TATA box-binding protein (TBP) regulation > TBP-associated factor (MOT1)
Identifier: 15.3.3.6.2
Parent bin: RNA biosynthesis > RNA polymerase II-dependent transcription > transcription initiation > TATA box-binding protein (TBP) regulation
